Pathway: Integrin signaling - Acanthamoeba castellanii
KEGG pathway acan04518
Organism: Acanthamoeba castellanii (Eukaryotes > Protists > Amoebozoa > Acanthamoeba)
Genes are placed on KEGG's reference pathway by orthology. The organism may not use every step.

Interactions and regulation (reference wiring, genes placed by orthology)
  ACA1_012040 [PXN]/ACA1_298780 [PXN] activates ACA1_036280 [ACTB_G1] group (ACA1_036280 [ACTB_G1], ACA1_038460 [ACTB_G1], ACA1_066760 [ACTB_G1], ACA1_067860 [ACTB_G1], ACA1_219820 [ACTB_G1], ACA1_328900 [ACTB_G1], ACA1_336370 [ACTB_G1], ACA1_361250 [ACTB_G1]).
  ACA1_057550 [RAC1] group (ACA1_057550 [RAC1], ACA1_066830 [RAC1], ACA1_091390 [RAC1], ACA1_100010 [RAC1], ACA1_119270 [RAC1], ACA1_165210 [RAC1], ACA1_171980 [RAC1], ACA1_180770 [RAC1], ACA1_204010 [RAC1], ACA1_282330 [RAC1], ACA1_369300 [RAC1], ACA1_370290 [RAC1], ACA1_382130 [RAC1], ACA1_383370 [RAC1], ACA1_384370 [RAC1], ACA1_007770 [RAC3], ACA1_064820 [RAC3], ACA1_070050 [RAC3]) indirectly activates ACA1_036280 [ACTB_G1] group.
  ACA1_065770 [PIK3CA_B_D] group (ACA1_065770 [PIK3CA_B_D], ACA1_078600 [PIK3CA_B_D], ACA1_155440 [PIK3CA_B_D], ACA1_181940 [PIK3CA_B_D], ACA1_199620 [PIK3CA_B_D], ACA1_208110 [PIK3CA_B_D], ACA1_360410 [PIK3CA_B_D]) indirectly activates ACA1_093520 [AKT]/ACA1_125810 [AKT].
  ACA1_093520 [AKT]/ACA1_125810 [AKT] activates ACA1_096830 [MTOR] by phosphorylation.

Genes
  ACA1_012040: LIM domain containing protein [K05760]
  ACA1_298780: LIM domain containing protein [K05760]
  ACA1_036280: actin-1, putative [K05692]
  ACA1_038460: Actin1 [K05692]
  ACA1_066760: Actin1 [K05692]
  ACA1_067860: actin-1, putative [K05692]
  ACA1_219820: actin-1, putative [K05692]
  ACA1_328900: actin-1, putative [K05692]
  ACA1_336370: actin-1, putative [K05692]
  ACA1_361250: actin-1, putative [K05692]
  ACA1_057550: Ras subfamily protein [K04392]
  ACA1_066830: Rasrelated protein Rac1, putative [K04392]
  ACA1_091390: Ras family GTPase [K04392]
  ACA1_100010: cell division control protein 42, putative [K04392]
  ACA1_119270: Raclike protein [K04392]
  ACA1_165210: Ras subfamily protein [K04392]
  ACA1_171980: Ras subfamily protein [K04392]
  ACA1_180770: Rasrelated C3 botulinum toxin substrate 1 precursor, putative [K04392]
  ACA1_204010: RAC GTPase [K04392]
  ACA1_282330: Rac1 protein [K04392]
  ACA1_369300: Rasrelated C3 botulinum toxin substrate 2, putative [K04392]
  ACA1_370290: small GTPase RAC, putative [K04392]
  ACA1_382130: raslike protein [K04392]
  ACA1_383370: GTPase cRac1B, putative [K04392]
  ACA1_384370: cell division control protein 42, putative [K04392]
  ACA1_007770: GTPase cRac1B, putative [K07861]
  ACA1_064820: rho family, small GTP binding protein Rac3, putative [K07861]
  ACA1_070050: ras-related C3 botulinum toxin substrate 3 (rho family, small GTP binding protein Rac3), putative [K07861]
  ACA1_093520: serine/threonine kinase [K04456; EC 2.7.11.1]
  ACA1_125810: protein kinase [K04456; EC 2.7.11.1]
  ACA1_096830: FKBP12rapamycin complex-associated protein [K07203; EC 2.7.11.1]
  ACA1_065770: phosphatidylinositol 3kinase [K00922; EC 2.7.1.153]
  ACA1_078600: phosphoinositide 3kinase family, accessory domain (pik domain) domain containing protein [K00922; EC 2.7.1.153]
  ACA1_155440: phosphoinositide 3kinase family, accessory domain (pik domain) domain containing protein [K00922; EC 2.7.1.153]
  ACA1_181940: phosphoinositide 3kinase family, accessory domain (pik domain) domain containing protein [K00922; EC 2.7.1.153]
  ACA1_199620: phosphoinositide 3-kinase family, accessory domain (pik domain) domain containing protein [K00922; EC 2.7.1.153]
  ACA1_208110: phosphoinositide 3kinase family, accessory domain (pik domain) domain containing protein [K00922; EC 2.7.1.153]
  ACA1_360410: phosphoinositide 3kinase family, accessory domain (pik domain) domain containing protein [K00922; EC 2.7.1.153]
